Flagellar assembly - Prevotella herbatica
KEGG pathway pher02040
Organism: Prevotella herbatica (Prokaryotes > Bacteria > Bacteroidota > Prevotella)
Derived from the reference map by orthology, which does not show that the pathway is active here.
Class: Cellular Processes > Cell motility

## Genes
* prwr041_05620: RNA polymerase sigma factor RpoD [K03086]
* prwr041_16670: RNA polymerase sigma factor RpoD [K03086]
* prwr041_24600: RNA polymerase sigma factor RpoD [K03086]
* prwr041_10380: RNA polymerase sigma-54 factor [K03092]
